A KEGG organism pathway
Organism: Cellulosimicrobium protaetiae (Prokaryotes > Bacteria > Actinomycetota > Cellulosimicrobium)
Genes are placed on KEGG's reference pathway by orthology. The organism may not use every step.

Genes:
- FIC82_008145: undecaprenyl/decaprenyl-phosphate alpha-N-acetylglucosaminyl 1-phosphate transferase [K02851; EC 2.7.8.33, 2.7.8.35]

Name of this pathway: O-Antigen repeat unit biosynthesis - Cellulosimicrobium protaetiae
KEGG pathway cprt00542
Class: Metabolism > Glycan biosynthesis and metabolism
